A KEGG organism pathway
Organism: Desulfurispirillum indicum (Prokaryotes > Bacteria > Chrysiogenota > Desulfurispirillum)
Derived from the reference map by orthology, which does not show that the pathway is active here.
Only part of this genome's gene assignments is listed here.

## Genes
- Selin_1811: Polyphosphate kinase [K00937; EC 2.7.4.1]
- Selin_2232: polyribonucleotide nucleotidyltransferase [K00962; EC 2.7.7.8]
- Selin_2118: enolase [K01689; EC 4.2.1.11]
- Selin_1261: DEAD/DEAH box helicase domain protein [K03732; EC 5.6.2.7]
- Selin_2159: DEAD/DEAH box helicase domain protein [K11927; EC 5.6.2.7]
- Selin_1123: ribonuclease R [K12573; EC 3.1.13.1]

This pathway is RNA degradation - Desulfurispirillum indicum.
KEGG pathway din03018
Class: Genetic Information Processing > Folding, sorting and degradation

The correct processing, quality control and turnover of cellular RNA molecules are critical to many aspects in the expression of genetic information. In eukaryotes, two major pathways of mRNA decay exist and both pathways are initiated by poly(A) shortening of the mRNA. In the 5' to 3' pathway, this is followed by decapping which then permits the 5' to 3' exonucleolytic degradation of transcripts. In the 3' to 5' pathway, the exosome, a large multisubunit complex, plays a key role. The exosome exists in archaeal cells, too. In bacteria, endoribonuclease E, a key enzyme involved in RNA decay and processing, organizes a protein complex called degradosome. RNase E or R interacts with the phosphate-dependent exoribonuclease polynucleotide phosphorylase, DEAD-box helicases, and additional factors in the RNA-degrading complex.
